Organism: Lacicoccus alkaliphilus DSM 16010. Proteins placed by automatic annotation (unreviewed entries).

Sub-pathway: D-alanine from L-alanine
Step 1 of 1: alanine racemase (EC 5.1.1.1). Genes: SAMN02745189_02523 (A0A1M7KET6)
  L-alanine = D-alanine [RHEA:20249]

Pathway: D-alanine biosynthesis (amino-acid biosynthesis) in Lacicoccus alkaliphilus DSM 16010.
